superpathway of sucrose and starch metabolism I (non-photosynthetic tissue)

Organism: Brassica oleracea var. capitata
Source: Boleracea_capitataCyc enzyme list, placed on PMN pathways by enzyme name (computationally predicted pathway/genome database)

Identifier: PWYQT-4466
Sub-pathways: starch biosynthesis; sucrose degradation III (sucrose invertase)
Evidence in the reference record: computational

Reactions in order:
1. α-D-glucose 6-phosphate <=> β-D-glucose 6-phosphate (EC 5.1.3.15; GLUCOSE-6-PHOSPHATE-1-EPIMERASE-RXN; spontaneous)
   enzyme: D-glucose 6-phosphate 1-epimerase, encoded by Bol039573, Bol045664, Bol034294, Bol010719, Bol026037, Bol012226, Bol014231, Bol027169, Bol042122, Bol010880, Bol028951, Bol009614, Bol039572
2. UDP-α-D-glucose + diphosphate <=> α-D-glucopyranose 1-phosphate + UTP + H+ (EC 2.7.7.64, 2.7.7.9; GLUC1PURIDYLTRANS-RXN)
   no enzyme is linked to this step in the database
[starch biosynthesis]
3. β-D-fructofuranose 6-phosphate <=> α-D-glucose 6-phosphate (EC 5.3.1.9; PGLUCISOM-RXN)
   enzyme: glucose-6-phosphate isomerase, encoded by Bol042185
4. D-glucopyranose 6-phosphate <=> α-D-glucopyranose 1-phosphate (EC 5.4.2.2; PHOSPHOGLUCMUT-RXN)
   enzyme: phosphoglucomutase, encoded by Bol029405, Bol036938, Bol021349, Bol028605, Bol016185
5. H+ + α-D-glucopyranose 1-phosphate + ATP => ADP-α-D-glucose + diphosphate (EC 2.7.7.27; GLUC1PADENYLTRANS-RXN)
   enzyme: glucose-1-phosphate adenylyltransferase, encoded by Bol007736, Bol041003, Bol010501, Bol007129, Bol018540, Bol043096, Bol028154, Bol013368, Bol034698
6. ADP-α-D-glucose + a (1→4)-α-D-glucan => ADP + a (1→4)-α-D-glucan (EC 2.4.1.21; GLYCOGENSYN-RXN)
   enzyme: glycogen synthase, encoded by Bol010198, Bol036632, Bol022442
7. a (1→4)-α-D-glucan => a (1,6)-α-D-glucosyl-(1,4)-α-glucan (EC 2.4.1.18; RXN-14371)
   enzyme: 1,4-alpha-glucan branching enzyme, encoded by Bol033340, Bol037721, Bol011731, Bol010041, Bol004719
8. n (1,6)-α-D-glucosyl-(1,4)-α-glucan + n H2O => n maltooligosaccharide + n (1,6)-α-D-glucosyl-(1,4)-α-glucan (EC 3.2.1.68; RXN-14380)
   enzyme: Isoamylase, encoded by Bol021863, Bol025614, Bol040813
9. n (1,6)-α-D-glucosyl-(1,4)-α-glucan => n amylopectin (RXN-14374; location: chloroplast stroma)
   no enzyme is linked to this step in the database
10. ADP-α-D-glucose + n (1→4)-α-D-glucan => ADP + n α-amylose (EC 2.4.1.242; RXN-14378)
   no enzyme is linked to this step in the database
   follows step 6
11. n α-amylose => n amylopectin (EC 2.4.1.18; RXN-14372)
   no enzyme is linked to this step in the database
12. n amylopectin + α-amylose => n starch (RXN-14373)
   no enzyme is linked to this step in the database
   follows step 10, 9
[sucrose degradation III (sucrose invertase)]
13. sucrose + H2O => β-D-fructofuranose + D-glucopyranose (EC 3.2.1.26, 3.2.1.48; 3.2.1.48-RXN)
   no enzyme is linked to this step in the database
14. D-glucopyranose + ATP => D-glucopyranose 6-phosphate + ADP + H+ (EC 2.7.1.1, 2.7.1.2; GLUCOKIN-RXN)
   enzyme: hexokinase, encoded by Bol013137, Bol018764, Bol018168, Bol011792, Bol033669, Bol022771, Bol010152, Bol045168
   enzyme: glucokinase, encoded by Bol032736, Bol028884
15. β-D-fructofuranose + ATP => H+ + β-D-fructofuranose 6-phosphate + ADP (EC 2.7.1.4; FRUCTOKINASE-RXN)
   enzyme: fructokinase, encoded by Bol023329, Bol023330, Bol008238, Bol025172, Bol045565, Bol026402, Bol004649, Bol028073, Bol032736, Bol025664, Bol029406, Bol018168, Bol022520, Bol041033, Bol011792, Bol033114, Bol022771, Bol010152, Bol023799, Bol012524, Bol045168, Bol023956, Bol028884
   follows step 13

Genes (65): Bol039573, Bol045664, Bol034294, Bol010719, Bol026037, Bol012226, Bol014231, Bol027169, Bol042122, Bol010880, Bol028951, Bol009614, Bol039572, Bol042185, Bol029405, Bol036938, Bol021349, Bol028605, Bol016185, Bol007736, Bol041003, Bol010501, Bol007129, Bol018540, Bol043096, Bol028154, Bol013368, Bol034698, Bol010198, Bol036632, Bol022442, Bol033340, Bol037721, Bol011731, Bol010041, Bol004719, Bol021863, Bol025614, Bol040813, Bol013137, Bol018764, Bol032736, Bol018168, Bol011792, Bol033669, Bol022771, Bol010152, Bol045168, Bol028884, Bol023329, Bol023330, Bol008238, Bol025172, Bol045565, Bol026402, Bol004649, Bol028073, Bol025664, Bol029406, Bol022520, Bol041033, Bol033114, Bol023799, Bol012524, Bol023956
